# RNA biosynthesis > transcriptional regulation > Homeobox  transcription factor superfamily > transcription factor (WOX)

Organism: Carica papaya
Source: MapMan bin assignment (PLAZA 5.0)

Genes assigned to this bin (11):
- Cpa.g.sc139.11
- Cpa.g.sc19.201
- Cpa.g.sc190.1
- Cpa.g.sc21.170
- Cpa.g.sc26.173
- Cpa.g.sc3.402
- Cpa.g.sc6.244
- Cpa.g.sc6.368
- Cpa.g.sc65.159
- Cpa.g.sc7.12
- Cpa.g.sc73.3

Identifier: 15.5.3.6
Parent bin: RNA biosynthesis > transcriptional regulation > Homeobox  transcription factor superfamily
